A KEGG organism pathway
Organism: Duganella zoogloeoides (Prokaryotes > Bacteria > Betaproteobacteria > Duganella)
Genes are placed on KEGG's reference pathway by orthology. The organism may not use every step.

Genes
SR858_23560: fimbria/pilus outer membrane usher protein [K07347]
SR858_27410: HlyD family type I secretion periplasmic adaptor subunit [K11003]
SR858_27405: peptidase domain-containing ABC transporter [K11004]
SR858_00950: TolC family outer membrane protein [K12340]

The pathway described above: Pertussis - Duganella zoogloeoides
KEGG pathway dzo05133
Class: Human Diseases > Infectious disease: bacterial
